D-mannose degradation II

Organism: Dioscorea rotundata
Source: DrotundataCyc enzyme list, placed on PMN pathways by enzyme name (computationally predicted pathway/genome database)

Identifier: PWY3O-1743
Synonyms: manoscat
Pathway class: D-Mannose-Degradation
Linked pathways: β-D-fructofuranose 6-phosphate -> glycolysis
Evidence in the reference record: computational
References: PMID 17248750

Reactions in order:
1. D-mannopyranose + ATP => D-mannopyranose 6-phosphate + ADP + H+ (EC 2.7.1.7; MANNKIN-RXN)
   no enzyme is linked to this step in the database
2. D-mannopyranose 6-phosphate <=> β-D-fructofuranose 6-phosphate (EC 5.3.1.8; MANNPISOM-RXN)
   enzyme: mannose-6-phosphate isomerase, encoded by DRNTG_27055, DRNTG_27753

Genes (2): DRNTG_27055, DRNTG_27753
